A KEGG organism pathway
Organism: Methanofollis aquaemaris (Prokaryotes > Archaea > Methanobacteriota > Methanofollis)
Derived from the reference map by orthology, which does not show that the pathway is active here.

Interactions and regulation (reference wiring, genes placed by orthology):
- beta-Lactam antibiotics activates RJ40_10110 [blaR1].
- RJ40_10110 [blaR1] inhibits RJ40_10105 [blaI].

Genes:
- RJ40_10110: M56 family metallopeptidase [K02172]
- RJ40_10105: BlaI/MecI/CopY family transcriptional regulator [K02171]

Name of this pathway: beta-Lactam resistance - Methanofollis aquaemaris
KEGG pathway maqe01501
Class: Human Diseases > Drug resistance: antimicrobial

The beta-lactam antibiotics are the most widely used group of antibiotics, which exert their effect by interfering with the structural crosslinking of peptidoglycans in bacterial cell walls. Over the past decades, a rapid increase in the number of beta-lactam-resistant clinical isolates is observed. Bacterial resistance to beta-lactam antibiotics can be achieved by any of the following strategies: producing inactivating enzymes called beta-lactamases, altering the beta-lactam targets of penicillin-binding proteins (PBPs), reducing transport of beta-lactams into the periplasmic space via changes in porins, and using the mechanisms for exclusion of beta-lactams by way of efflux pumps. Resistance may result from intrinsic properties of organisms, through gene mutations, and through plasmid- and transposon-specified genes.
